Pathway: Glycolysis / Gluconeogenesis - Neochlamydia sp. S13
KEGG pathway ney00010
Organism: Neochlamydia sp. S13 (Prokaryotes > Bacteria > Chlamydiota > Neochlamydia)
Genes are placed on KEGG's reference pathway by orthology. The organism may not use every step.
Class: Metabolism > Carbohydrate metabolism

## Glycolysis, core module involving three-carbon compounds (module M00002, complete in this genome)
(1) Glycerone phosphate <=> D-Glyceraldehyde 3-phosphate. D-Glyceraldehyde 3-phosphate <=> Glycerone phosphate (R01015, EC 5.3.1.1). Catalysed by triosephosphate isomerase (TIM): NCS13_1_0584.
(2) D-Glyceraldehyde 3-phosphate <=> 3-Phospho-D-glyceroyl phosphate. D-Glyceraldehyde 3-phosphate + Orthophosphate + NAD+ <=> 3-Phospho-D-glyceroyl phosphate + NADH + H+ (R01061, EC 1.2.1.12). Catalysed by glyceraldehyde 3-phosphate dehydrogenase (phosphorylating): NCS13_1_1084.
(3) 3-Phospho-D-glyceroyl phosphate <=> 3-Phospho-D-glycerate. ATP + 3-Phospho-D-glycerate <=> ADP + 3-Phospho-D-glyceroyl phosphate (R01512, EC 2.7.2.3). Catalysed by phosphoglycerate kinase: NCS13_1_1366.
(4) 3-Phospho-D-glycerate <=> 2-Phospho-D-glycerate. 2-Phospho-D-glycerate <=> 3-Phospho-D-glycerate (R01518, EC 5.4.2.11). Catalysed by 2,3-bisphosphoglycerate-dependent phosphoglycerate mutase: NCS13_1_1198.
(5) 2-Phospho-D-glycerate <=> Phosphoenolpyruvate. 2-Phospho-D-glycerate <=> Phosphoenolpyruvate + H2O (R00658, EC 4.2.1.11). Catalysed by enolase 1/2/3: NCS13_1_1564.
(6) Phosphoenolpyruvate => Pyruvate. ATP + Pyruvate <=> ADP + Phosphoenolpyruvate (R00200, EC 2.7.1.40). Catalysed by pyruvate kinase: NCS13_1_1238.

## Pyruvate oxidation, pyruvate => acetyl-CoA (module M00307, complete in this genome)
(1) Pyruvate + Thiamin diphosphate => 2-(alpha-Hydroxyethyl)thiamine diphosphate. Pyruvate + Thiamin diphosphate <=> 2-(alpha-Hydroxyethyl)thiamine diphosphate + CO2 (R00014, EC 1.2.4.1). Catalysed by pyruvate dehydrogenase E1 component subunit alpha: NCS13_1_0167; pyruvate dehydrogenase E1 component subunit beta: NCS13_1_0168.
(2) 2-(alpha-Hydroxyethyl)thiamine diphosphate + Enzyme N6-(lipoyl)lysine <=> [Dihydrolipoyllysine-residue acetyltransferase] S-acetyldihydrolipoyllysine + Thiamin diphosphate (R03270, EC 1.2.4.1). Catalysed by pyruvate dehydrogenase E1 component subunit alpha: NCS13_1_0167; pyruvate dehydrogenase E1 component subunit beta: NCS13_1_0168.
(3) [Dihydrolipoyllysine-residue acetyltransferase] S-acetyldihydrolipoyllysine <=> Acetyl-CoA + Enzyme N6-(dihydrolipoyl)lysine. Acetyl-CoA + Enzyme N6-(dihydrolipoyl)lysine <=> CoA + [Dihydrolipoyllysine-residue acetyltransferase] S-acetyldihydrolipoyllysine (R02569, EC 2.3.1.12). Catalysed by pyruvate dehydrogenase E2 component (dihydrolipoyllysine-residue acetyltransferase): NCS13_1_0169.
* Alternative to steps 1-3: Pyruvate => Acetyl-CoA. Pyruvate + CoA + NAD+ <=> Acetyl-CoA + CO2 + NADH + H+ (R00209, EC 1.2.1.104). Catalysed by pyruvate dehydrogenase E1 component subunit alpha: NCS13_1_0167; pyruvate dehydrogenase E1 component subunit beta: NCS13_1_0168; dihydrolipoyl dehydrogenase: NCS13_1_0933; pyruvate dehydrogenase E2 component (dihydrolipoyllysine-residue acetyltransferase): NCS13_1_0169.
(4) Enzyme N6-(dihydrolipoyl)lysine <=> Enzyme N6-(lipoyl)lysine. Enzyme N6-(dihydrolipoyl)lysine + NAD+ <=> Enzyme N6-(lipoyl)lysine + NADH + H+ (R07618, EC 1.8.1.4). Catalysed by dihydrolipoyl dehydrogenase: NCS13_1_0933.

## Glycolysis (Embden-Meyerhof pathway), glucose => pyruvate (module M00001, partly present)
(1) alpha-D-Glucose => alpha-D-Glucose 6-phosphate. ATP + alpha-D-Glucose <=> ADP + alpha-D-Glucose 6-phosphate (R01786, EC 2.7.1.2). Catalysed by glucokinase: NCS13_1_0962.
(2) alpha-D-Glucose 6-phosphate <=> D-Fructose 6-phosphate (R13199, EC 5.3.1.9). Catalysed by glucose-6-phosphate isomerase: NCS13_1_1034.
(3) D-Fructose 6-phosphate => D-Fructose 1,6-bisphosphate. Reaction R00756 or R05805. No gene is listed for this step.
(4) D-Fructose 1,6-bisphosphate <=> Glycerone phosphate + D-Glyceraldehyde 3-phosphate (R01068, EC 4.1.2.13). Catalysed by fructose-bisphosphate aldolase, class I: NCS13_1_0689.
(5) Glycerone phosphate <=> D-Glyceraldehyde 3-phosphate. Reaction R01015 (NCS13_1_0584), as in step 1 of module M00002.
(6) D-Glyceraldehyde 3-phosphate <=> 3-Phospho-D-glyceroyl phosphate. Reaction R01061 (NCS13_1_1084), as in step 2 of module M00002.
(7) 3-Phospho-D-glyceroyl phosphate <=> 3-Phospho-D-glycerate. Reaction R01512 (NCS13_1_1366), as in step 3 of module M00002.
(8) 3-Phospho-D-glycerate <=> 2-Phospho-D-glycerate. Reaction R01518 (NCS13_1_1198), as in step 4 of module M00002.
(9) 2-Phospho-D-glycerate <=> Phosphoenolpyruvate. Reaction R00658 (NCS13_1_1564), as in step 5 of module M00002.
(10) Phosphoenolpyruvate => Pyruvate. Reaction R00200 (NCS13_1_1238), as in step 6 of module M00002.

## Gluconeogenesis, oxaloacetate => fructose-6P (module M00003, partly present)
(1) Oxaloacetate => Phosphoenolpyruvate. GTP + Oxaloacetate <=> GDP + Phosphoenolpyruvate + CO2 (R00431, EC 4.1.1.32). Catalysed by phosphoenolpyruvate carboxykinase (GTP): NCS13_1_1607. Alternatively: ITP + Oxaloacetate <=> IDP + Phosphoenolpyruvate + CO2 (R00726, EC 4.1.1.32). Catalysed by phosphoenolpyruvate carboxykinase (GTP): NCS13_1_1607.
(2) Phosphoenolpyruvate <=> 2-Phospho-D-glycerate. Reaction R00658 (NCS13_1_1564), as in step 5 of module M00002.
(3) 2-Phospho-D-glycerate <=> 3-Phospho-D-glycerate. Reaction R01518 (NCS13_1_1198), as in step 4 of module M00002.
(4) 3-Phospho-D-glycerate <=> 3-Phospho-D-glyceroyl phosphate. Reaction R01512 (NCS13_1_1366), as in step 3 of module M00002.
(5) 3-Phospho-D-glyceroyl phosphate <=> D-Glyceraldehyde 3-phosphate. Reaction R01061 (NCS13_1_1084), as in step 2 of module M00002.
(6) D-Glyceraldehyde 3-phosphate <=> Glycerone phosphate. Reaction R01015 (NCS13_1_0584), as in step 1 of module M00002.
(7) Glycerone phosphate + D-Glyceraldehyde 3-phosphate <=> D-Fructose 1,6-bisphosphate. Reaction R01068 (NCS13_1_0689), as in step 4 of module M00001.
(8) D-Fructose 1,6-bisphosphate => D-Fructose 6-phosphate. Reaction R00762. No gene is listed for this step.

## Further reactions
* beta-D-Glucose => beta-D-Glucose 6-phosphate. ATP + beta-D-Glucose <=> ADP + beta-D-Glucose 6-phosphate (R01600, EC 2.7.1.2). Catalysed by glucokinase: NCS13_1_0962.
* alpha-D-Glucose 6-phosphate <=> beta-D-Glucose 6-phosphate (R02739, EC 5.3.1.9). Catalysed by glucose-6-phosphate isomerase: NCS13_1_1034.
* alpha-D-Glucose 6-phosphate <=> beta-D-Fructose 6-phosphate (R02740, EC 5.3.1.9). Catalysed by glucose-6-phosphate isomerase: NCS13_1_1034.
* D-Fructose 6-phosphate <=> D-Fructose 1,6-bisphosphate. Diphosphate + D-Fructose 6-phosphate <=> Orthophosphate + D-Fructose 1,6-bisphosphate (R00764, EC 2.7.1.90). Catalysed by diphosphate-dependent phosphofructokinase: NCS13_1_0896.
* D-Glucose 1-phosphate <=> alpha-D-Glucose 6-phosphate (R00959, EC 5.4.2.2). Catalysed by phosphoglucomutase: NCS13_1_0326.

## Other genes on the map
* NCS13_1_0925: acetyl-coenzyme

## Modules complete in this genome
* Glycolysis, core module involving three-carbon compounds (M00002)
* Pyruvate oxidation, pyruvate => acetyl-CoA (M00307)
